MapMan bin: Protein homeostasis > ubiquitin-proteasome system > N-degron pathways > Ac/N-degron pathway > Doa10 E3 ubiquitin ligase complex > E3 ubiquitin ligase component Doa10
Species: Miscanthus sinensis
Database: MapMan bin assignment (PLAZA 5.0)
Identifier: 19.2.1.1.1.1
Parent bin: Protein homeostasis > ubiquitin-proteasome system > N-degron pathways > Ac/N-degron pathway > Doa10 E3 ubiquitin ligase complex

Genes assigned to this bin (4):
- Misin07G199300
- Misin18G201500
- Misin19G208700
- MisinT020500
